Organism: Trichlorobacter lovleyi SZ. Proteins placed by automatic annotation (unreviewed entries).

Sub-pathway: 7,8-dihydroneopterin triphosphate from GTP
Step 1 of 1: GTP cyclohydrolase I (EC 3.5.4.16). Genes: folE2 (Glov_0457, B3E2D2)
  GTP + H2O = 7,8-dihydroneopterin 3'-triphosphate + formate + H(+) [RHEA:17473]

Pathway: 7,8-dihydroneopterin triphosphate biosynthesis (cofactor biosynthesis) in Trichlorobacter lovleyi SZ.
